Organism: Hafnia alvei FB1, genome GCF_000597785.2 (Gammaproteobacteria); 33 of 33 orthologous groups of one pathway present.

- RplA, Ribosomal protein L1 (COG0081): AT03_RS02230 (WP_025802781.1, 234 aa)
- RplB, Ribosomal protein L2 (COG0090): AT03_RS20280 (WP_025802669.1, 274 aa)
- RplC, Ribosomal protein L3 (COG0087): AT03_RS20295 (WP_025802672.1, 209 aa)
- RplD, Ribosomal protein L4 (COG0088): AT03_RS20290 (WP_004846606.1, 201 aa)
- RplE, Ribosomal protein L5 (COG0094): AT03_RS20235 (WP_004846583.1, 179 aa)
- RplF, Ribosomal protein L6P/L9E (COG0097): AT03_RS20220 (WP_025802661.1, 177 aa)
- RplI, Ribosomal protein L9 (COG0359): AT03_RS03275 (WP_025798787.1, 149 aa)
- RplJ, Ribosomal protein L10 (COG0244): AT03_RS02235 (WP_025802783.1, 165 aa)
- RplK, Ribosomal protein L11 (COG0080): AT03_RS02225 (WP_025802779.1, 142 aa)
- RplL, Ribosomal protein L7/L12 (COG0222): AT03_RS02240 (WP_025802785.1, 121 aa)
- RplM, Ribosomal protein L13 (COG0102): AT03_RS18860 (WP_004091281.1, 142 aa)
- RplN, Ribosomal protein L14 (COG0093): AT03_RS20245 (WP_000613954.1, 123 aa)
- RplO, Ribosomal protein L15 (COG0200): AT03_RS20200 (WP_025802657.1, 144 aa)
- RplP, Ribosomal protein L16/L10AE (COG0197): AT03_RS20260 (WP_002438716.1, 136 aa)
- RplQ, Ribosomal protein L17 (COG0203): AT03_RS20165 (WP_008815460.1, 128 aa)
- RplR, Ribosomal protein L18 (COG0256): AT03_RS20215 (WP_004846572.1, 117 aa)
- RplS, Ribosomal protein L19 (COG0335): AT03_RS04920 (WP_004090612.1, 118 aa)
- RplT, Ribosomal protein L20 (COG0292): AT03_RS10580 (WP_004089950.1, 118 aa)
- RplU, Ribosomal protein L21 (COG0261): AT03_RS03400 (WP_004093692.1, 103 aa)
- RplV, Ribosomal protein L22 (COG0091): AT03_RS20270 (WP_004391423.1, 110 aa)
- RplW, Ribosomal protein L23 (COG0089): AT03_RS20285 (WP_004846604.1, 100 aa)
- RplX, Ribosomal protein L24 (COG0198): AT03_RS20240 (WP_004846586.1, 104 aa)
- RplY, Ribosomal protein L25 (general stress protein Ctc) (COG1825): AT03_RS14170 (WP_004089547.1, 94 aa)
- RpmA, Ribosomal protein L27 (COG0211): AT03_RS03405 (WP_004093693.1, 85 aa)
- RpmB, Ribosomal protein L28 (COG0227): AT03_RS01195 (WP_008815765.1, 78 aa)
- RpmC, Ribosomal protein L29 (COG0255): AT03_RS20255 (WP_004846592.1, 63 aa)
- RpmD, Ribosomal protein L30/L7E (COG1841): AT03_RS20205 (WP_004846568.1, 59 aa)
- RpmE, Ribosomal protein L31 (COG0254): AT03_RS01465 (WP_025801463.1, 71 aa), AT03_RS16490 (WP_025799950.1, 90 aa)
- RpmF, Ribosomal protein L32 (COG0333): AT03_RS12975 (WP_004092921.1, 56 aa)
- RpmG, Ribosomal protein L33 (COG0267): AT03_RS01200 (WP_001051798.1, 55 aa)
- RpmH, Ribosomal protein L34 (COG0230): AT03_RS00715 (WP_025797346.1, 46 aa)
- RpmI, Ribosomal protein L35 (COG0291): AT03_RS10575 (WP_025801266.1, 65 aa)
- RpmJ, Ribosomal protein L36 (COG0257): AT03_RS20190 (WP_008815462.1, 38 aa), AT03_RS22040 (WP_004091741.1, 46 aa)

Pathway or system: Ribosome 50S subunit.
